Aromatic Acid Breakdown in Octadecabacter arcticus 238
Subsystem of EMBL GEMs Octadecabacter arcticus 238, a genome-scale metabolic model of Octadecabacter arcticus 238. It holds 3 reactions and 4 genes.
The model file names no subsystems; reactions are grouped by the subsystem or pathway that their identifiers have in BiGG, VMH, KEGG or MetaCyc, so a group may be only a fragment of its pathway.

1. HPA permease
   H+ [periplasm] + 3 Hydroxyphenylacetic acid [periplasm] -> H+ [cytosol] + 3 Hydroxyphenylacetic acid [cytosol]
   Genes: WP_083906743.1

2. HPA monooxygenase, EC 1.14.14.9
   H+ + Nicotinamide adenine dinucleotide - reduced + O2 + 3 Hydroxyphenylacetic acid -> H2O + Nicotinamide adenine dinucleotide + 3-4-Dihydroxyphenylacetate  (cytosol)
   Genes: WP_015494892.1 and WP_015494894.1

3. Phenylacetic acid transport via outer membrane porin
   Phenylacetic acid [extracellular space] <-> Phenylacetic acid [periplasm]
   Genes: WP_015496461.1

Genes: WP_083906743.1, WP_015494892.1, WP_015494894.1, WP_015496461.1